Organism: Bifidobacterium callitrichos. Proteins placed by automatic annotation (unreviewed entries).

Other members. Genes: CPA40_01140 (A0A2T3GD99)

Pathway: GDP-alpha-D-mannose biosynthesis (nucleotide-sugar biosynthesis) in Bifidobacterium callitrichos.
